Pathway: Methane metabolism - Candidatus Planktophila versatilis
KEGG pathway pvs00680
Organism: Candidatus Planktophila versatilis (Prokaryotes > Bacteria > Actinomycetota > Planktophila)
Derived from the reference map by orthology, which does not show that the pathway is active here.
Class: Metabolism > Energy metabolism

Methane is metabolized principally by methanotrophs and methanogens in the global carbon cycle. Methanotrophs consume methane as the only source of carbon, while methanogens produce methane as a metabolic byproduct. Methylotrophs, which are microorganisms that can obtain energy for growth by oxidizing one-carbon compounds, such as methanol and methane, are situated between methanotrophs and methanogens. Methanogens can obtain energy for growth by converting a limited number of substrates to methane under anaerobic conditions. Three types of methanogenic pathways are known: CO2 to methane, methanol to methane, and acetate to methane. Methanogens use 2-mercaptoethanesulfonate (CoM; coenzyme M) as the terminal methyl carrier in methanogenesis and have four enzymes for CoM biosynthesis. Coenzyme B-Coenzyme M heterodisulfide reductase (Hdr), requiring for the final reaction steps of methanogenic pathway, is divided into two types: cytoplasmic HdrABC in most methanogens and membrane-bound HdrED in Methanosarcina species. In methanotrophs and methyltrophs methane is oxidized to form formaldehyde, which is at the diverging point for further oxidation to CO2 for energy source and assimilation for biosynthesis. There are three pathways that convert formaldehyde to C2 or C3 compounds: serine pathway, ribulose monophosphate pathway, and xylulose monophosphate pathway. The first two pathways are found in prokaryotes and the third is found in yeast. As a special case of methylotrophs, various amines can be used as carbon sources in trimethylamine metabolism.

[Serine biosynthesis, glycerate-3P => serine (module M00020, complete in this genome)]
1. 3-Phospho-D-glycerate => 3-Phosphonooxypyruvate. 3-Phospho-D-glycerate + NAD+ <=> 3-Phosphonooxypyruvate + NADH + H+ (R01513, EC 1.1.1.95). Catalysed by D-3-phosphoglycerate dehydrogenase / 2-oxoglutarate reductase: A1sIA79_04420.
2. 3-Phosphonooxypyruvate => O-Phospho-L-serine. O-Phospho-L-serine + 2-Oxoglutarate <=> 3-Phosphonooxypyruvate + L-Glutamate (R04173, EC 2.6.1.52). Catalysed by phosphoserine aminotransferase: A1sIA79_00415.
3. O-Phospho-L-serine => L-Serine. O-Phospho-L-serine + H2O <=> L-Serine + Orthophosphate (R00582, EC 3.1.3.3). Catalysed by phosphoserine phosphatase: A1sIA79_03305.

[Formaldehyde assimilation, ribulose monophosphate pathway (module M00345, partly present)]
1. D-Ribulose 5-phosphate + Formaldehyde => D-arabino-Hex-3-ulose 6-phosphate. Reaction R05338. No gene is listed for this step.
2. D-arabino-Hex-3-ulose 6-phosphate => D-Fructose 6-phosphate. Reaction R05339. No gene is listed for this step.
3. D-Fructose 6-phosphate => D-Fructose 1,6-bisphosphate. ATP + D-Fructose 6-phosphate <=> ADP + D-Fructose 1,6-bisphosphate (R00756, EC 2.7.1.11). Catalysed by ATP-dependent phosphofructokinase / diphosphate-dependent phosphofructokinase: A1sIA79_02440.
4. D-Fructose 1,6-bisphosphate <=> D-Glyceraldehyde 3-phosphate. D-Fructose 1,6-bisphosphate <=> Glycerone phosphate + D-Glyceraldehyde 3-phosphate (R01068, EC 4.1.2.13). Catalysed by fructose-bisphosphate aldolase, class II: A1sIA79_06235.

[Further reactions]
- Glycine => L-Serine. 5,10-Methylenetetrahydrofolate + Glycine + H2O <=> Tetrahydrofolate + L-Serine (R00945, EC 2.1.2.1). Catalysed by glycine hydroxymethyltransferase: A1sIA79_01160, A1sIA79_04685.
- 2-Phospho-D-glycerate <=> Phosphoenolpyruvate. 2-Phospho-D-glycerate <=> Phosphoenolpyruvate + H2O (R00658, EC 4.2.1.11). Catalysed by enolase 1/2/3: A1sIA79_00605, A1sIA79_05315.
- Phosphoenolpyruvate => Oxaloacetate. Orthophosphate + Oxaloacetate <=> H2O + Phosphoenolpyruvate + CO2 (R00345, EC 4.1.1.31). Catalysed by phosphoenolpyruvate carboxylase: A1sIA79_00585.
- Oxaloacetate => (S)-Malate. (S)-Malate + NAD+ <=> Oxaloacetate + NADH + H+ (R00342, EC 1.1.1.37). Catalysed by malate dehydrogenase: A1sIA79_05170.
- Acetate <=> Acetyl-CoA. ATP + Acetate + CoA <=> AMP + Diphosphate + Acetyl-CoA (R00235, EC 6.2.1.1). Catalysed by acetyl-CoA synthetase: A1sIA79_06240.
- (2R)-3-Sulfolactate => 3-Sulfopyruvate. (2R)-3-Sulfolactate + NAD+ <=> 3-Sulfopyruvate + NADH + H+ (R07136, EC 1.1.1.37). Catalysed by malate dehydrogenase: A1sIA79_05170.
- L-Serine => 5,10-Methylenetetrahydromethanopterin. L-Serine + 5,6,7,8-Tetrahydromethanopterin <=> 5,10-Methylenetetrahydromethanopterin + Glycine + H2O (R09099, EC 2.1.2.1). Catalysed by glycine hydroxymethyltransferase: A1sIA79_01160, A1sIA79_04685.
- 2-Phospho-D-glycerate <=> 3-Phospho-D-glycerate (R01518, EC 5.4.2.11). Catalysed by 2,3-bisphosphoglycerate-dependent phosphoglycerate mutase: A1sIA79_00325.

[Compounds on the reference map, across all species]
CO2; Pyruvate; Acetyl-CoA; Acetate; Oxaloacetate; Glycine; Glyoxylate; Formate; L-Serine; Formaldehyde; Phosphoenolpyruvate; L-Tyrosine; D-Fructose 6-phosphate; Tetrahydrofolate; Glycerone phosphate; D-Glyceraldehyde 3-phosphate; Methanol; 5,10-Methylenetetrahydrofolate; (S)-Malate; Hydroxypyruvate; Glycerone; 3-Phospho-D-glycerate; D-Ribulose 5-phosphate; Methylamine; Acetyl phosphate; D-Xylulose 5-phosphate; CO; D-Glycerate; 2-Oxoadipate; D-Fructose 1,6-bisphosphate; Tyramine; Dimethylamine; Trimethylamine; Sulfoacetaldehyde; 2-Phospho-D-glycerate; Methanofuran; Coenzyme F420; Formylmethanofuran; O-Phospho-L-serine; S-Formylglutathione; N-Methyl-L-glutamate; Reduced coenzyme F420; Trimethylamine N-oxide; 5,6,7,8-Tetrahydromethanopterin; 5-Formyl-5,6,7,8-tetrahydromethanopterin; Methane; 3-Phosphonooxypyruvate; Coenzyme M; 2-(Methylthio)ethanesulfonate; 5,10-Methenyltetrahydromethanopterin; L-Malyl-CoA; 5,10-Methylenetetrahydromethanopterin; 5-Methyl-5,6,7,8-tetrahydromethanopterin; Coenzyme B; 5-Amino-6-(1-D-ribitylamino)uracil; Coenzyme M 7-mercaptoheptanoylthreonine-phosphate heterodisulfide; 3-Sulfopyruvate; D-arabino-Hex-3-ulose 6-phosphate; (2R)-O-Phospho-3-sulfolactate; (2R)-3-Sulfolactate; S-(Hydroxymethyl)glutathione; (R)-(Homo)2-citrate; 2-Oxopimelate; 2-Oxosuberate; 7-Oxoheptanoic acid; 7-Mercaptoheptanoic acid; 7-Mercaptoheptanoylthreonine; (-)-threo-Iso(homo)2-citrate; (R)-(Homo)3-citrate; (-)-threo-Iso(homo)3-citrate; 5-Methyl-H4SPT; Tetrahydrosarcinapterin; Coenzyme F420-3; Coenzyme F420-1; Coenzyme F420-0; 7,8-Didemethyl-8-hydroxy-5-deazariboflavin; (2S)-Lactyl-2-diphospho-5'-guanosine; (2S)-2-Phospholactate; cis-(Homo)2-aconitate; cis-(Homo)3-aconitate; gamma-Glutamyltyramine; (5-Formylfuran-3-yl)methyl phosphate; [5-(Aminomethyl)furan-3-yl]methyl phosphate; [5-(Aminomethyl)furan-3-yl]methyl diphosphate; (4-{4-[2-(gamma-L-Glutamylamino)ethyl]phenoxymethyl}furan-2-yl)methanamine; 5-Amino-5-(4-hydroxybenzyl)-6-(D-ribitylimino)-5,6-dihydrouracil; Dehydro coenzyme F420-0; Enolpyruvoyl-2-diphospho-5'-guanosine

[Modules complete in this genome]
- Serine biosynthesis, glycerate-3P => serine (M00020)

[Related pathways]
- Glycolysis / Gluconeogenesis; Pentose phosphate pathway; Glycine, serine and threonine metabolism; Lysine biosynthesis; Glyoxylate and dicarboxylate metabolism; Other carbon fixation pathways; Riboflavin metabolism; Folate biosynthesis; Nitrogen metabolism; Sulfur metabolism
